# Cationic antimicrobial peptide (CAMP) resistance - Mesoterricola sediminis
KEGG pathway msea01503
Organism: Mesoterricola sediminis (Prokaryotes > Bacteria > Acidobacteriota > Mesoterricola)
The steps and any description are KEGG's general ones. This genome's genes are matched to them by orthology.
Class: Human Diseases > Drug resistance: antimicrobial

Cationic antimicrobial peptides (CAMPs) play an important role in host defense against microbial infection and are key components of the innate immune response. These are found among all classes of life ranging from prokaryotes to humans. In addition to the natural peptides, thousands of synthetic variants have been produced. CAMPs weaken the integrity of the bacterial inner and outer membranes and subsequently kill bacterial cells. On the other hand, bacteria have developed a number of mechanisms against CAMPs. These resistance mechanisms include decreased affinity to CAMPs by substitution of anionic cell surface constituents with cationic molecules; biosynthesis and crosslinking of cell envelope components; external trapping mechanisms that bind or neutralize the CAMPs by direct secretion of proteins, or the release of CAMPs binding molecules from the host cell surface; membrane efflux pumps; and production of peptidases.

Interactions and regulation (reference wiring, genes placed by orthology):
acrA group (acrA, METESE_05870 [acrA], METESE_22940 [acrA], METESE_23010 [acrA]) binds METESE_05270 [acrB] group (METESE_05270 [acrB], METESE_05860 [acrB], METESE_22930 [acrB], METESE_23020 [acrB]).
The complex of acrA group + METESE_05270 [acrB] group binds METESE_15330 [tolC] group (METESE_15330 [tolC], METESE_18870 [tolC], METESE_23000 [tolC], METESE_30810 [tolC]).
lpxA activates KDO2-lipid A.

Genes:
arnC (METESE_34140): undecaprenyl-phosphate 4-deoxy-4-formamido-L-arabinose transferase [K10012; EC 2.4.2.53]
arnD (METESE_22440): 4-deoxy-4-formamido-L-arabinose-phosphoundecapren ol deformylase [K13014; EC 3.5.1.-]
METESE_04280: hypothetical protein [K01448; EC 3.5.1.28]
METESE_35540: hypothetical protein [K01448; EC 3.5.1.28]
degP_3 (METESE_35290): peptidase [K04771; EC 3.4.21.107]
ppiA_1 (METESE_17270): peptidyl-prolyl cis-trans isomerase [K03767; EC 5.2.1.8]
ppiA_2 (METESE_22480): peptidyl-prolyl cis-trans isomerase [K03767; EC 5.2.1.8]
ppiA_3 (METESE_35810): peptidyl-prolyl cis-trans isomerase A [K03767; EC 5.2.1.8]
acrA (METESE_05280): MexX family efflux pump subunit [K03585]
METESE_05870: hypothetical protein [K03585]
METESE_22940: hemolysin D [K03585]
METESE_23010: RND transporter [K03585]
METESE_05270: multidrug efflux RND transporter permease subunit [K18138]
METESE_05860: hypothetical protein [K18138]
METESE_22930: RND transporter [K18138]
METESE_23020: multidrug transporter AcrB [K18138]
METESE_15330: RND transporter [K12340]
METESE_18870: transporter [K12340]
METESE_23000: transporter [K12340]
METESE_30810: hypothetical protein [K12340]
lpxA (METESE_19480): acyl-[acyl-carrier-protein]--UDP-N-acetylglucosamine O-acyltransferase [K00677; EC 2.3.1.129]
